Guanine degradation in Peptoclostridium acidaminophilum DSM 3953

Class: Purine metabolism. Proteins placed by automatic annotation (unreviewed entries).

Sub-pathway: xanthine from guanine
Step 1 of 1: guanine deaminase (EC 3.5.4.3). Genes: guaD (EAL2_c21670, W8THX8)
  guanine + H2O + H(+) = xanthine + NH4(+) [RHEA:14665]
